One subsystem of Path2Models BMID000000141336, a genome-scale metabolic model of Ricinus communis: 21 reactions and 14 genes.
The model assigns no subsystems; reactions are grouped by the KEGG pathway of their KEGG reaction, so a group may be only a fragment of its pathway. Arrows are two-way because the pipeline did not curate directions.

1. ent-Copalyl-diphosphate lyase, EC 5.5.1.13
   Geranylgeranyl diphosphate ⇌ ent-copalyl diphosphate  (intracellular)
   Genes: LOC8272032 [RCOM_0557410]

2. ent-Copalyl-diphosphate diphosphate-lyase, EC 4.2.3.19
   diphosphate(3-) + ent-kaurene ⇌ ent-copalyl diphosphate  (intracellular)
   Genes: LOC8277650 [RCOM_0306870]

3. Geranylgeranyl-diphosphate diphosphate-lyase (cyclizing), EC 4.2.3.8
   Geranylgeranyl diphosphate ⇌ diphosphate(3-) + casbene  (intracellular)
   Genes: LOC8259975 [RCOM_1574190] or LOC8259981 [RCOM_1574350] or LOC8259984 [RCOM_1574380]

4. (gibberellin-1),2-oxoglutarate:oxygen oxidoreductase (2beta-hydroxylating), EC 1.14.11.-, 1.14.11.13
   CO(2) + succinate(2-) + GA29 ⇌ gibberellin A20(1-) + 2-oxoglutarate + dioxygen  (intracellular)
   Genes: LOC8286217 [RCOM_0322910] or LOC8264113 [RCOM_0632660] or LOC8261301 [RCOM_1002050] or LOC8267296 [RCOM_1345790]

5. (gibberellin-44),2-oxoglutarate:oxygen oxidoreductase, EC 1.14.11.12
   CO(2) + gibberellin A20(1-) ⇌ gibberellin A19(2-)  (intracellular)
   Genes: LOC8258329 [RCOM_1498120]

6. (Gibberellin-44),2-oxoglutarate:oxygen oxidoreductase, EC 1.14.11.12
   CO(2) + H2O + gibberellin A19(2-) + succinate(2-) ⇌ 2-oxoglutarate + GA44 (open lactone form) + dioxygen  (intracellular)
   Genes: LOC8258329 [RCOM_1498120]

7. (gibberellin-44),2-oxoglutarate:oxygen oxidoreductase, EC 1.14.11.-, 1.14.11.12
   CO(2) + succinate(2-) + GA44 (open lactone form) ⇌ 2-oxoglutarate + GA53 + dioxygen  (intracellular)
   Genes: LOC8258329 [RCOM_1498120]

8. (gibberellin-44),2-oxoglutarate:oxygen oxidoreductase, EC 1.14.11.-, 1.14.11.12
   CO(2) + H2O + succinate(2-) + GA24 ⇌ 2-oxoglutarate + GA15 (open lactone form) + dioxygen  (intracellular)
   Genes: LOC8258329 [RCOM_1498120]

9. (gibberellin-44),2-oxoglutarate:oxygen oxidoreductase, EC 1.14.11.12
   CO(2) + succinate(2-) + GA15 (open lactone form) ⇌ 2-oxoglutarate + gibberellin A12(2-) + dioxygen  (intracellular)
   Genes: LOC8258329 [RCOM_1498120]

10. ent-Kaur-16-en-19-oate,NADPH:oxygen oxidoreductase (hydroxylating), EC 1.14.13.79
   H2O + gibberellin A12(2-) + NADP(+) ⇌ gibberellin A12 aldehyde(1-) + dioxygen + NADPH  (intracellular)
   Genes: LOC8266689 [RCOM_0659440]

11. ent-Kaur-16-en-19-oate,NADPH:oxygen oxidoreductase (hydroxylating), EC 1.14.13.79
   H(+) + ent-7alpha-hydroxykaur-16-en-19-oate + dioxygen + NADPH ⇌ gibberellin A12 aldehyde(1-) + 2 H2O + NADP(+)  (intracellular)
   Genes: LOC8266689 [RCOM_0659440]

12. ent-kaur-16-ene,NADPH:oxygen oxidoreductase (hydroxylating), EC 1.14.13.78
   H2O + ent-kaur-16-en-19-ol + NADP(+) ⇌ H(+) + ent-kaurene + dioxygen + NADPH  (intracellular)
   Genes: LOC8260887 [RCOM_1592560]

13. ent-Kaur-16-ene,NADPH:oxygen oxidoreductase (hydroxylating), EC 1.14.13.78
   2 H2O + ent-kaur-16-en-19-al + NADP(+) ⇌ H(+) + ent-kaur-16-en-19-ol + dioxygen + NADPH  (intracellular)
   Genes: LOC8260887 [RCOM_1592560]

14. ent-Kaur-16-ene,NADPH:oxygen oxidoreductase (hydroxylating), EC 1.14.13.78
   H2O + NADP(+) + ent-kaur-16-en-19-oate ⇌ ent-kaur-16-en-19-al + dioxygen + NADPH  (intracellular)
   Genes: LOC8260887 [RCOM_1592560]

15. ent-Kaur-16-en-19-oate,NADPH:oxygen oxidoreductase (hydroxylating), EC 1.14.13.79
   H(+) + dioxygen + NADPH + ent-kaur-16-en-19-oate ⇌ ent-7alpha-hydroxykaur-16-en-19-oate + H2O + NADP(+)  (intracellular)
   Genes: LOC8266689 [RCOM_0659440]

16. ent-Kaur-16-en-19-oate,NADPH:oxygen oxidoreductase (hydroxylating), EC 1.14.13.79
   H(+) + ent-7alpha-hydroxykaur-16-en-19-oate + dioxygen + NADPH ⇌ ent-6α, 7α-dihydroxykaur-16-en-19-oate + H2O + NADP(+)  (intracellular)
   Genes: LOC8266689 [RCOM_0659440]

17. (Gibberellin-1),2-oxoglutarate:oxygen oxidoreductase (2beta-hydroxylating), EC 1.14.11.13
   CO(2) + succinate(2-) + gibberellin A8 ⇌ gibberellin A1(1-) + 2-oxoglutarate + dioxygen  (intracellular)
   Genes: LOC8286217 [RCOM_0322910] or LOC8264113 [RCOM_0632660] or LOC8261301 [RCOM_1002050] or LOC8267296 [RCOM_1345790]

18. (gibberellin-1),2-oxoglutarate:oxygen oxidoreductase (2beta-hydroxylating), EC 1.14.11.-, 1.14.11.13
   CO(2) + succinate(2-) + GA51 ⇌ 2-oxoglutarate + gibberellin A9 + dioxygen  (intracellular)
   Genes: LOC8286217 [RCOM_0322910] or LOC8264113 [RCOM_0632660] or LOC8261301 [RCOM_1002050] or LOC8267296 [RCOM_1345790]

19. (gibberellin-44),2-oxoglutarate:oxygen oxidoreductase, EC 1.14.11.12
   CO(2) + gibberellin A9 ⇌ GA24  (intracellular)
   Genes: LOC8258329 [RCOM_1498120]

20. (gibberellin-20),2-oxoglutarate:oxygen oxidoreductase (3beta-hydroxylating), EC 1.14.11.-, 1.14.11.15
   CO(2) + gibberellin A4 + succinate(2-) ⇌ 2-oxoglutarate + gibberellin A9 + dioxygen  (intracellular)
   Genes: LOC8278575 [RCOM_0925060] or LOC8278615 [RCOM_0927560]

21. (gibberellin-1),2-oxoglutarate:oxygen oxidoreductase (2beta-hydroxylating), EC 1.14.11.-, 1.14.11.13
   CO(2) + succinate(2-) + GA34 ⇌ gibberellin A4 + 2-oxoglutarate + dioxygen  (intracellular)
   Genes: LOC8286217 [RCOM_0322910] or LOC8264113 [RCOM_0632660] or LOC8261301 [RCOM_1002050] or LOC8267296 [RCOM_1345790]

Subsystem: Diterpenoid biosynthesis